Lipoprotein biosynthesis (signal peptide cleavage) in Cryobacterium lactosi

Class: Protein modification. Proteins placed by automatic annotation (unreviewed entries).

Other members. Genes: lspA (E3T61_08120, A0A4R9BVA1), lspA (E3T61_01855, A0A4R9BYP7)
